MapMan bin: Lipid metabolism > fatty acid biosynthesis > acetyl-CoA generation > plastidial pyruvate dehydrogenase complex > dihydrolipoamide dehydrogenase component E3
Species: Lotus japonicus
Database: MapMan bin assignment (PLAZA 5.0)
Identifier: 5.1.2.2.3
Parent bin: Lipid metabolism > fatty acid biosynthesis > acetyl-CoA generation > plastidial pyruvate dehydrogenase complex

Genes assigned to this bin (1):
- Lj4g0004987
